MapMan bin: RNA processing > RNA modification > thiolation > CTU1-URM1 pathway > sulfur carrier protein (URM1)
Species: Malus domestica
Database: MapMan bin assignment (PLAZA 5.0)
Identifier: 16.5.5.1.2
Parent bin: RNA processing > RNA modification > thiolation > CTU1-URM1 pathway

Genes assigned to this bin (1):
- MD04G1046600
